Organism: Niallia taxi. Proteins placed by automatic annotation (unreviewed entries).

Sub-pathway: phosphatidylglycerol from CDP-diacylglycerol
Step 1 of 2: CDP-diacylglycerol--glycerol-3-phosphate 1-phosphatidyltransferase (EC 2.7.8.5). Genes: pgsA (EM808_00700, A0A3S2TW57)
  a CDP-1,2-diacyl-sn-glycerol + sn-glycerol 3-phosphate = a 1,2-diacyl-sn-glycero-3-phospho-(1'-sn-glycero-3'-phosphate) + CMP + H(+) [RHEA:12593]

Pathway: phosphatidylglycerol biosynthesis (phospholipid metabolism) in Niallia taxi.
